A KEGG organism pathway
Organism: Flavobacterium magnum (Prokaryotes > Bacteria > Bacteroidota > Flavobacterium)
The steps and any description are KEGG's general ones. This genome's genes are matched to them by orthology.
Only part of this genome's gene assignments is listed here.

Genes:
  HYN48_06185: glycosyl hydrolase [K01201; EC 3.2.1.45]
  HYN48_07410: glucosylceramidase [K01201; EC 3.2.1.45]
  hutH (HYN48_08835): histidine ammonia-lyase [K01745; EC 4.3.1.3]

This pathway is Cornified envelope formation - Flavobacterium magnum.
KEGG pathway fmg04382
Class: Organismal Systems > Development and regeneration
